Organism: Mus musculus
Source: Rat Genome Database disease ontology annotations
Evidence codes: ISO sequence orthology

Genes annotated directly (1):
- Klkb1 (kallikrein B, plasma 1): ISO from CTD; ISO from OMIM; ISO from ClinVar PMID:12871337

Disease: Prekallikrein Deficiency
This disease is a rare asymptomatic clotting defect characterized by prolongation of activated partial thromboplastin time
Identifier: DOID:9003851
Synonyms: Fletcher Factor Deficiency; INHERITED PREKALLIKREIN DEFICIENCY; KLKB1-RELATED CONDITION; PKKD; PKK Deficiency
Parent terms: is a blood coagulation disease
